Protein biosynthesis > organelle machinery > plastidial ribosome > small ribosomal subunit proteome > component psPSRP3
Citrus clementina, MapMan bin assignment (PLAZA 5.0)

Identifier: 17.7.2.2.23
Parent bin: Protein biosynthesis > organelle machinery > plastidial ribosome > small ribosomal subunit proteome

Genes assigned to this bin (2):
- LOC18038740 (30S ribosomal protein 3, chloroplastic)
- LOC18043581 (30S ribosomal protein 3-1, chloroplastic)
